Beta-alanine biosynthesis in Erythranthe guttata

Class: Amino-acid biosynthesis. Proteins placed by automatic annotation (unreviewed entries).

Other members. Genes: MIMGU_mgv1a006949mg (A0A022QDC8)
